Organism: Lactuca sativa
Source: MapMan bin assignment (PLAZA 5.0)

Genes assigned to this bin (1):
- Lsat_1_v5_gn_4_161060

MapMan bin: Multi-process regulation > phosphatidylinositol and inositol phosphate system > biosynthesis > phosphatidylinositol kinase activities > phosphatidylinositol 3-kinase (VPS34)
Identifier: 27.5.1.4.1
Parent bin: Multi-process regulation > phosphatidylinositol and inositol phosphate system > biosynthesis > phosphatidylinositol kinase activities
